Histidine metabolism in Syntrophothermus lipocalidus DSM 12680
Subsystem of EMBL GEMs Syntrophothermus lipocalidus DSM 12680, a genome-scale metabolic model of Syntrophothermus lipocalidus DSM 12680. It holds 8 reactions and 10 genes.
The model file names no subsystems; reactions are grouped by the subsystem or pathway that their identifiers have in BiGG, VMH, KEGG or MetaCyc, so a group may be only a fragment of its pathway.

reaction | equation | compartment | EC | gene rule | PMID
Histidinol-phosphatase | H2O + L-Histidinol phosphate -> L-Histidinol + Phosphate | cytosol | 3.1.3.15 | WP_013174468.1 or WP_013175745.1 | -
Histidinol dehydrogenase | H2O + L-Histidinol + 2 NAD+ -> 3 H+ + L-Histidine + 2 NADH | cytosol | 1.1.1.23 | WP_041433341.1 | -
1-(5-phosphoribosyl)-5-[(5-phosphoribosylamino)methylideneamino)imidazole-4-carboxamide isomerase | 1-(5-Phosphoribosyl)-5-[(5-phosphoribosylamino)methylideneamino]imidazole-4-carboxamide <-> 5-[(5-phospho-1-deoxyribulos-1-ylamino)methylideneamino]-1-(5-phosphoribosyl)imidazole-4-carboxamide | cytosol | 5.3.1.16 | WP_013174801.1 | -
Imidazole-glycerol-3-phosphate synthase | L-Glutamine + 5-[(5-phospho-1-deoxyribulos-1-ylamino)methylideneamino]-1-(5-phosphoribosyl)imidazole-4-carboxamide -> 5-Amino-1-(5-Phospho-D-ribosyl)imidazole-4-carboxamide + D-erythro-1-(Imidazol-4-yl)glycerol 3-phosphate + L-Glutamate + H+ | cytosol | 4.1.3.- | WP_013174802.1 or (WP_013174800.1 and WP_013174802.1) | -
Imidazoleglycerol-phosphate dehydratase | D-erythro-1-(Imidazol-4-yl)glycerol 3-phosphate -> H2O + 3-(Imidazol-4-yl)-2-oxopropyl phosphate | cytosol | 4.2.1.19 | WP_013174799.1 | -
Phosphoribosylpyrophosphate synthetase | ATP + Alpha-D-Ribose 5-phosphate <-> AMP + H+ + 5-Phospho-alpha-D-ribose 1-diphosphate | cytosol | 2.7.6.1 | WP_013174309.1 | -
ATP phosphoribosyltransferase | ATP + 5-Phospho-alpha-D-ribose 1-diphosphate -> Diphosphate + 1-(5-Phosphoribosyl)-ATP | cytosol | 2.4.2.17 | WP_013174797.1 | -
Phosphoribosyl-ATP pyrophosphatase | H2O + 1-(5-Phosphoribosyl)-ATP -> H+ + Diphosphate + 1-(5-Phosphoribosyl)-AMP | cytosol | 3.6.1.31 | WP_013174803.1 | -

Genes: WP_013174797.1, WP_041433341.1, WP_013174468.1, WP_013175745.1, WP_013174802.1, WP_013174800.1, WP_013174799.1, WP_013174803.1, WP_013174801.1, WP_013174309.1